# Phytohormone action > signalling peptides > CRP (cysteine-rich-peptide) category > EPF/EPFL-peptide activity > EPF/EPFL-precursor polypeptide

Organism: Lotus japonicus
Source: MapMan bin assignment (PLAZA 5.0)

Genes assigned to this bin (18):
Lj1g0001272, Lj1g0019270, Lj2g0026128, Lj3g0000405, Lj3g0008269, Lj3g0008540, Lj3g0008632, Lj3g0013777, Lj3g0019899, Lj3g0021385, Lj3g0025342, Lj4g0006639, Lj4g0010177, Lj4g0022683, Lj5g0023978, Lj6g0013492, Lj6g0013605, LjContig00141g0024889

Identifier: 11.10.2.3.1
Parent bin: Phytohormone action > signalling peptides > CRP (cysteine-rich-peptide) category > EPF/EPFL-peptide activity
